Organism: Sorghum bicolor
Source: MapMan bin assignment (PLAZA 5.0)

Core oscillator protein (1):
LOC8080836

Transcriptional CCA1 coregulator (1):
- LOC110432206 (UPF0235 protein At5g63440)

Evening oscillator protein (1):
- LOC8072479 (two-component response regulator-like PRR1)

Time-of-day-dependent expressed repressor (4):
- LOC110432809 (two-component response regulator-like PRR95)
- LOC8058579 (two-component response regulator-like APRR9)
- LOC8070845 (two-component response regulator-like PRR37)
- LOC8084889 (two-component response regulator-like PRR73)

Morning element (4):
LOC8084453, LOC8074795, LOC8059375, LOC110433584

Evening element (10):
LOC110435648, LOC8056220, LOC8065332, LOC8066871, LOC8068321, LOC8074905, LOC8076033, LOC8078190, LOC8080417, LOC8083191

Regulator (1):
- LOC8083901 (protein TIME FOR COFFEE)

Regulator (1):
LOC8068259

Light-dependent regulator (1):
LOC110433128

MapMan bin: Multi-process regulation > circadian clock system
Identifier: 27.1
Parent bin: Multi-process regulation
Child terms with annotated genes: Multi-process regulation > circadian clock system > core oscillator protein (LHY/CCA1) (1); Multi-process regulation > circadian clock system > transcriptional CCA1 coregulator (CSU4) (1); Multi-process regulation > circadian clock system > evening oscillator protein (TOC1) (1); Multi-process regulation > circadian clock system > time-of-day-dependent expressed repressor (PRR) (4); Multi-process regulation > circadian clock system > morning element regulation (4); Multi-process regulation > circadian clock system > evening element regulation (10); Multi-process regulation > circadian clock system > circadian clock regulator (TIC) (1); Multi-process regulation > circadian clock system > circadian clock regulator (FIO1) (1); Multi-process regulation > circadian clock system > light-dependent circadian clock regulator (XCT) (1)
